# Solute transport > channels > calcium-permeable channel (OSCA)

Organism: Oropetium thomaeum
Source: MapMan bin assignment (PLAZA 5.0)

Genes assigned to this bin (12):
Ot_Chr10_g18114, Ot_Chr10_gn30040, Ot_Chr1_gn30965, Ot_Chr3_g09948, Ot_Chr3_g25036, Ot_Chr4_g07416, Ot_Chr4_g22682, Ot_Chr4_g27893, Ot_Chr5_g05179, Ot_Chr5_gn36282, Ot_Chr7_g22545, Ot_Un111_gn39997

Identifier: 24.3.7
Parent bin: Solute transport > channels
